Vesicle trafficking > post-Golgi trafficking > vesicle tethering > RAB-GTPase activation
Actinidia chinensis, MapMan bin assignment (PLAZA 5.0)

Identifier: 22.3.4.2
Parent bin: Vesicle trafficking > post-Golgi trafficking > vesicle tethering
Child terms with annotated genes: Vesicle trafficking > post-Golgi trafficking > vesicle tethering > RAB-GTPase activation > RAB-GTPase-activating protein (RAB-GAP) (27)

Vesicle trafficking > post-Golgi trafficking > vesicle tethering > RAB-GTPase activation > RAB-GTPase-activating protein (RAB-GAP) (27):
- Actinidia07313
- Actinidia28988
- Actinidia27493
- Actinidia10785
- Actinidia19725
- Actinidia34576
- Actinidia09925
- Actinidia38233
- Actinidia13723
- Actinidia35326
- Actinidia37525
- Actinidia01281
- Actinidia11449
- Actinidia08680
- Actinidia17624
- Actinidia26499
- Actinidia29193
- Actinidia21982
- Actinidia02504
- Actinidia34572
- Actinidia12577
- Actinidia10716
- Actinidia33531
- Actinidia09766
- Actinidia40475
- Actinidia27287
- Actinidia26376
